Organism: Betta splendens. Proteins placed by automatic annotation (unreviewed entries).

Sub-pathway: AMP from adenine
Step 1 of 1: adenine phosphoribosyltransferase (EC 2.4.2.7). Genes: aprt (A0A6P7KKD7)
  AMP + diphosphate = 5-phospho-alpha-D-ribose 1-diphosphate + adenine [RHEA:16609]

Sub-pathway: AMP from adenosine
Step 1 of 1: adenosine kinase (EC 2.7.1.20). Genes: adka (A0A6P7KJF1), adkb (A0A6P7L7L6)
  adenosine + ATP = AMP + ADP + H(+) [RHEA:20824]

Pathway: AMP biosynthesis via salvage pathway (purine metabolism) in Betta splendens.
